Organism: Chloebia gouldiae. Proteins placed by automatic annotation (unreviewed entries).

Sub-pathway: dUMP from dCTP (dUTP route)
Step 2 of 2: dUTP diphosphatase (EC 3.6.1.23). Genes: DV515_00006350 (A0A3L8SL00)
  dUTP + H2O = dUMP + diphosphate + H(+) [RHEA:10248]

Pathway: dUMP biosynthesis (pyrimidine metabolism) in Chloebia gouldiae.
